Organism: Diplocarpon coronariae. Proteins placed by automatic annotation (unreviewed entries).

Member: sulfate adenylyltransferase (EC 2.7.7.4); adenylyl-sulfate kinase (EC 2.7.1.25). Genes: MET3 (B2J93_8671, A0A218YXL3)
  sulfate + ATP + H(+) = adenosine 5'-phosphosulfate + diphosphate [RHEA:18133]
  adenosine 5'-phosphosulfate + ATP = 3'-phosphoadenylyl sulfate + ADP + H(+) [RHEA:24152]

Pathway: sulfate assimilation (sulfur metabolism) in Diplocarpon coronariae.
